A KEGG organism pathway
Organism: Minisyncoccus archaeiphilus (Prokaryotes > Bacteria > Bacteria incertae sedis > Minisyncoccus)
The steps and any description are KEGG's general ones. This genome's genes are matched to them by orthology.
Only part of this genome's gene assignments is listed here.

Reactions:
- Acetoacetyl-CoA => Acetyl-CoA. 2 Acetyl-CoA <=> CoA + Acetoacetyl-CoA (R00238, EC 2.3.1.9). Catalysed by acetyl-CoA C-acetyltransferase: MNSC_05910.
- 4-Trimethylammoniobutanal => 4-Trimethylammoniobutanoate. 4-Trimethylammoniobutanal + NAD+ + H2O <=> 4-Trimethylammoniobutanoate + NADH + H+ (R03283, EC 1.2.1.3). Catalysed by aldehyde dehydrogenase (NAD+): MNSC_06270.

The pathway described above: Lysine degradation - Minisyncoccus archaeiphilus
KEGG pathway marw00310
Class: Metabolism > Amino acid metabolism
